Pathway: Cysteine and methionine metabolism - Yersinia intermedia
KEGG pathway yin00270
Organism: Yersinia intermedia (Prokaryotes > Bacteria > Enterobacteria > Yersinia)
Projected from a reference pathway through KEGG orthologs, so not all of it need apply to this organism.
Class: Metabolism > Amino acid metabolism

[Methionine salvage pathway (module M00034, complete in this genome)]
Step 1: L-Methionine => S-Adenosyl-L-methionine. Orthophosphate + Diphosphate + S-Adenosyl-L-methionine <=> ATP + L-Methionine + H2O (R00177, EC 2.5.1.6). Catalysed by S-adenosylmethionine synthetase: metK (CH53_2600).
Step 2: S-Adenosyl-L-methionine => S-Adenosylmethioninamine. S-Adenosyl-L-methionine + H+ <=> S-Adenosylmethioninamine + CO2 (R00178, EC 4.1.1.50). Catalysed by S-adenosylmethionine decarboxylase: speD (CH53_987).
Step 3: S-Adenosylmethioninamine => 5'-Methylthioadenosine. S-Adenosylmethioninamine + Putrescine <=> 5'-Methylthioadenosine + Spermidine (R01920, EC 2.5.1.16). Catalysed by spermidine synthase: speE (CH53_986).
Step 4: 5'-Methylthioadenosine => 5-Methylthio-D-ribose. 5'-Methylthioadenosine + H2O <=> Adenine + 5-Methylthio-D-ribose (R01401, EC 3.2.2.9). Catalysed by adenosylhomocysteine nucleosidase: mtnN (CH53_957).
Step 5: 5-Methylthio-D-ribose => S-Methyl-5-thio-D-ribose 1-phosphate. ATP + 5-Methylthio-D-ribose <=> ADP + S-Methyl-5-thio-D-ribose 1-phosphate (R04143, EC 2.7.1.100). Catalysed by 5-methylthioribose kinase: mtnK (CH53_2779).
* Alternative to steps 4-5: 5'-Methylthioadenosine => S-Methyl-5-thio-D-ribose 1-phosphate. 5'-Methylthioadenosine + Orthophosphate <=> Adenine + S-Methyl-5-thio-D-ribose 1-phosphate (R01402, EC 2.4.2.28). Catalysed by purine-nucleoside/S-methyl-5'-thioadenosine phosphorylase / adenosine deaminase: CH53_795.
Step 6: S-Methyl-5-thio-D-ribose 1-phosphate <=> S-Methyl-5-thio-D-ribulose 1-phosphate (R04420, EC 5.3.1.23). Catalysed by methylthioribose-1-phosphate isomerase: mtnA (CH53_2778).
Step 7: S-Methyl-5-thio-D-ribulose 1-phosphate => 2,3-Diketo-5-methylthiopentyl-1-phosphate. S-Methyl-5-thio-D-ribulose 1-phosphate <=> 2,3-Diketo-5-methylthiopentyl-1-phosphate + H2O (R07392, EC 4.2.1.109). Catalysed by methylthioribulose-1-phosphate dehydratase: mtnB (CH53_2775).
Step 8: 2,3-Diketo-5-methylthiopentyl-1-phosphate => 2-Hydroxy-3-keto-5-methylthiopentenyl-1-phosphate. Reaction R07393. No gene is listed for this step.
Step 9: 2-Hydroxy-3-keto-5-methylthiopentenyl-1-phosphate => 1,2-Dihydroxy-5-(methylthio)pent-1-en-3-one. Reaction R07394. No gene is listed for this step.
* Alternative to steps 8-9: 2,3-Diketo-5-methylthiopentyl-1-phosphate => 1,2-Dihydroxy-5-(methylthio)pent-1-en-3-one. 2,3-Diketo-5-methylthiopentyl-1-phosphate + H2O <=> 1,2-Dihydroxy-5-(methylthio)pent-1-en-3-one + Orthophosphate (R07395, EC 3.1.3.77). Catalysed by enolase-phosphatase E1: mtnC (CH53_2776).
Step 10: 1,2-Dihydroxy-5-(methylthio)pent-1-en-3-one => 4-Methylthio-2-oxobutanoic acid. 1,2-Dihydroxy-5-(methylthio)pent-1-en-3-one + Oxygen <=> 4-Methylthio-2-oxobutanoic acid + Formate (R07364, EC 1.13.11.54). Catalysed by 1,2-dihydroxy-3-keto-5-methylthiopentene dioxygenase: mtnD (CH53_2777).
Step 11: 4-Methylthio-2-oxobutanoic acid => L-Methionine. 4-Methylthio-2-oxobutanoic acid + L-Glutamate <=> L-Methionine + 2-Oxoglutarate (R07396, EC 2.6.1.57). Catalysed by aromatic-amino-acid transaminase: tyrB (CH53_2159).

[Methionine biosynthesis, aspartate => homoserine => methionine (module M00017, complete in this genome)]
Step 1: L-Aspartate => 4-Phospho-L-aspartate. ATP + L-Aspartate <=> ADP + 4-Phospho-L-aspartate (R00480, EC 2.7.2.4). Catalysed by aspartate kinase: CH53_2138; bifunctional aspartokinase / homoserine dehydrogenase 1: CH53_1086; bifunctional aspartokinase / homoserine dehydrogenase 2: CH53_1908.
Step 2: 4-Phospho-L-aspartate => L-Aspartate 4-semialdehyde. L-Aspartate 4-semialdehyde + Orthophosphate + NADP+ <=> 4-Phospho-L-aspartate + NADPH + H+ (R02291, EC 1.2.1.11). Catalysed by aspartate-semialdehyde dehydrogenase: asd (CH53_1585).
Step 3: L-Aspartate 4-semialdehyde <=> L-Homoserine. L-Homoserine + NAD+ <=> L-Aspartate 4-semialdehyde + NADH + H+ (R01773, EC 1.1.1.3). Catalysed by bifunctional aspartokinase / homoserine dehydrogenase 1: CH53_1086; bifunctional aspartokinase / homoserine dehydrogenase 2: CH53_1908. Alternatively: L-Homoserine + NADP+ <=> L-Aspartate 4-semialdehyde + NADPH + H+ (R01775, EC 1.1.1.3). Catalysed by bifunctional aspartokinase / homoserine dehydrogenase 1: CH53_1086; bifunctional aspartokinase / homoserine dehydrogenase 2: CH53_1908.
Step 4: L-Homoserine <=> O-Succinyl-L-homoserine. Succinyl-CoA + L-Homoserine <=> CoA + O-Succinyl-L-homoserine (R01777, EC 2.3.1.46). Catalysed by homoserine O-succinyltransferase/O-acetyltransferase: metA (CH53_2120).
Step 5: O-Succinyl-L-homoserine => L-Cystathionine. O-Succinyl-L-homoserine + L-Cysteine <=> L-Cystathionine + Succinate (R03260, EC 2.5.1.48). Catalysed by cystathionine gamma-synthase: metB (CH53_1907).
Step 6: From the product of step 3: L-Homoserine => O-Phospho-L-homoserine. ATP + L-Homoserine <=> ADP + O-Phospho-L-homoserine (R01771, EC 2.7.1.39). Catalysed by homoserine kinase: thrB (CH53_1085).
Step 7: O-Phospho-L-homoserine => L-Cystathionine. Reaction R13363. No gene is listed for this step.
Step 8: L-Cystathionine => L-Homocysteine. L-Cystathionine + H2O <=> L-Homocysteine + Ammonia + Pyruvate (R01286, EC 4.4.1.13). Catalysed by cysteine-S-conjugate beta-lyase: metC (CH53_2371); cysteine-S-conjugate beta-lyase: CH53_3955.
Step 9: L-Homocysteine => L-Methionine. 5-Methyltetrahydrofolate + L-Homocysteine <=> Tetrahydrofolate + L-Methionine (R00946, EC 2.1.1.13). Catalysed by 5-methyltetrahydrofolate--homocysteine methyltransferase: metH (CH53_2131). Alternatively: 5-Methyltetrahydropteroyltri-L-glutamate + L-Homocysteine <=> Tetrahydropteroyltri-L-glutamate + L-Methionine (R04405, EC 2.1.1.14). Catalysed by 5-methyltetrahydropteroyltriglutamate--homocysteine methyltransferase: metE (CH53_2052).

[Cysteine biosynthesis, serine => cysteine (module M00021, complete in this genome)]
Step 1: L-Serine <=> O-Acetyl-L-serine. L-Serine + Acetyl-CoA <=> O-Acetyl-L-serine + CoA (R00586, EC 2.3.1.30). Catalysed by serine O-acetyltransferase: cysE (CH53_1877).
Step 2: O-Acetyl-L-serine + Hydrogen sulfide => L-Cysteine. O-Acetyl-L-serine + Hydrogen sulfide <=> L-Cysteine + Acetate (R00897, EC 2.5.1.47). Catalysed by cysteine synthase: cysK (CH53_524), CH53_2871.

[Cysteine biosynthesis, homocysteine + serine => cysteine (module M00338, complete in this genome)]
Step 1: L-Serine + L-Homocysteine => L-Cystathionine. L-Serine + L-Homocysteine <=> L-Cystathionine + H2O (R01290, EC 4.2.1.22). Catalysed by cystathionine beta-synthase: CH53_217.
Step 2: L-Cystathionine <=> L-Cysteine. L-Cystathionine + H2O <=> L-Cysteine + Ammonia + 2-Oxobutanoate (R01001, EC 4.4.1.1). Catalysed by cystathionine gamma-lyase: CH53_218, metB (CH53_471).

[Cysteine biosynthesis, methionine => cysteine (module M00609, partly present)]
Step 1: L-Methionine => S-Adenosyl-L-methionine. Reaction R00177 (metK), as in step 1 of module M00034.
Step 2: S-Adenosyl-L-methionine => S-Adenosyl-L-homocysteine. Reaction R10404. No gene is listed for this step.
Step 3: S-Adenosyl-L-homocysteine => S-Ribosyl-L-homocysteine. S-Adenosyl-L-homocysteine + H2O <=> S-Ribosyl-L-homocysteine + Adenine (R00194, EC 3.2.2.9). Catalysed by adenosylhomocysteine nucleosidase: mtnN.
Step 4: S-Ribosyl-L-homocysteine => L-Homocysteine. S-Ribosyl-L-homocysteine <=> (S)-4,5-Dihydroxypentane-2,3-dione + L-Homocysteine (R01291, EC 4.4.1.21). Catalysed by S-ribosylhomocysteine lyase: luxS (CH53_812).
Step 5: L-Homocysteine => L-Cystathionine. Reaction R10305. No gene is listed for this step.
Step 6: L-Cystathionine <=> L-Cysteine. Reaction R01001 (CH53_218, metB), as in step 2 of module M00338.

[Further reactions]
* Methanethiol => L-Methionine. O-Acetyl-L-homoserine + Methanethiol <=> L-Methionine + Acetate (R00651, EC 2.5.1.49). Catalysed by O-acetylhomoserine (thiol)-lyase: CH53_4389.
* 5'-Methylthioadenosine => 5'-S-Methyl-5'-thioinosine. 5'-Methylthioadenosine + H2O <=> 5'-S-Methyl-5'-thioinosine + Ammonia (R09660, EC 3.5.4.31). Catalysed by 5-methylthioadenosine/S-adenosylhomocysteine deaminase: CH53_2948.
* S-Adenosyl-L-methionine => N-Acyl-L-homoserine lactone + 5'-Methylthioadenosine. Acyl-[acyl-carrier protein] + S-Adenosyl-L-methionine <=> Acyl-carrier protein + 5'-Methylthioadenosine + N-Acyl-L-homoserine lactone (R08940, EC 2.3.1.184). Catalysed by acyl homoserine lactone synthase: esaI (CH53_2504), esaI (CH53_45).
* 1,2-Dihydroxy-5-(methylthio)pent-1-en-3-one => 3-(Methylthio)propanoate. 1,2-Dihydroxy-5-(methylthio)pent-1-en-3-one + Oxygen <=> 3-(Methylthio)propanoate + Formate + CO (R07363, EC 1.13.11.53). Catalysed by 1,2-dihydroxy-3-keto-5-methylthiopentene dioxygenase: mtnD.
* L-Homocysteine => L-Methionine. S-Methyl-L-methionine + L-Homocysteine <=> 2 L-Methionine (R11063, EC 2.1.1.10). Catalysed by homocysteine S-methyltransferase: mmuM (CH53_2476).
* S-Inosyl-L-homocysteine => S-Adenosyl-L-homocysteine. S-Adenosyl-L-homocysteine + H2O <=> S-Inosyl-L-homocysteine + Ammonia (R00193, EC 3.5.4.28). Catalysed by 5-methylthioadenosine/S-adenosylhomocysteine deaminase: CH53_2948.
* L-Homoserine => O-Acetyl-L-homoserine. Acetyl-CoA + L-Homoserine <=> CoA + O-Acetyl-L-homoserine (R01776, EC 2.3.1.31). Catalysed by homoserine O-succinyltransferase/O-acetyltransferase: metA.
* O-Acetyl-L-homoserine => L-Homocysteine. O-Acetyl-L-homoserine + Hydrogen sulfide <=> L-Homocysteine + Acetate (R01287, EC 2.5.1.49). Catalysed by O-acetylhomoserine (thiol)-lyase: CH53_4389.
* O-Acetyl-L-homoserine => L-Homocysteine. O-Acetyl-L-homoserine + Thiosulfate + Thioredoxin + H+ <=> L-Homocysteine + Sulfite + Thioredoxin disulfide + Acetate (R02026). Catalysed by cystathionine gamma-synthase: metB; O-acetylhomoserine (thiol)-lyase: CH53_4389.
* O-Acetyl-L-homoserine => L-Cystathionine. O-Acetyl-L-homoserine + L-Cysteine <=> L-Cystathionine + Acetate (R03217, EC 2.5.1.48). Catalysed by cystathionine gamma-synthase: metB.
* O-Succinyl-L-homoserine => 2-Oxobutanoate. O-Succinyl-L-homoserine + H2O <=> 2-Oxobutanoate + Succinate + Ammonia (R00999, EC 2.5.1.48). Catalysed by cystathionine gamma-synthase: metB.
* 2-Oxobutanoate <=> (S)-2-Aminobutanoate. (S)-2-Aminobutanoate + 2-Oxoglutarate <=> 2-Oxobutanoate + L-Glutamate (R10991, EC 2.6.1.42). Catalysed by branched-chain amino acid aminotransferase: ilvE (CH53_1952).
* (S)-2-Aminobutanoate => gamma-L-Glutamyl-L-2-aminobutyrate. ATP + L-Glutamate + (S)-2-Aminobutanoate <=> ADP + Orthophosphate + gamma-L-Glutamyl-L-2-aminobutyrate (R10993, EC 6.3.2.2). Catalysed by glutamate---cysteine ligase: gshA (CH53_813).
* gamma-L-Glutamyl-L-2-aminobutyrate => Ophthalmate. ATP + gamma-L-Glutamyl-L-2-aminobutyrate + Glycine <=> ADP + Orthophosphate + Ophthalmate (R10994, EC 6.3.2.3). Catalysed by glutathione synthase: gshB (CH53_2593).
* O-Succinyl-L-homoserine => L-Homocysteine. O-Succinyl-L-homoserine + Hydrogen sulfide <=> L-Homocysteine + Succinate (R01288, EC 2.5.1.48). Catalysed by cystathionine gamma-synthase: metB.
* L-Cysteine <=> Pyruvate. L-Cysteine + H2O <=> Hydrogen sulfide + Pyruvate + Ammonia (R00782, EC 4.4.1.1, 4.4.1.13). Catalysed by cystathionine gamma-lyase: CH53_218, metB; cysteine-S-conjugate beta-lyase: metC; cysteine-S-conjugate beta-lyase: CH53_3955.
* 3-Sulfino-L-alanine => 3-Sulfinylpyruvate. 3-Sulfino-L-alanine + 2-Oxoglutarate <=> 3-Sulfinylpyruvate + L-Glutamate (R02619, EC 2.6.1.1). Catalysed by aspartate aminotransferase: aspC (CH53_133).
* Mercaptopyruvate => Pyruvate. Mercaptopyruvate + Thioredoxin <=> Hydrogen sulfide + Pyruvate + Thioredoxin disulfide (R03105, EC 2.8.1.2). Catalysed by thiosulfate/3-mercaptopyruvate sulfurtransferase: CH53_3223.
* L-Cysteine <=> Mercaptopyruvate. L-Cysteine + 2-Oxoglutarate <=> Mercaptopyruvate + Glutamate (R00896, EC 2.6.1.1). Catalysed by aspartate aminotransferase: aspC.
* L-Cysteate <=> 3-Sulfopyruvate. L-Cysteate + 2-Oxoglutarate <=> 3-Sulfopyruvate + L-Glutamate (R02433, EC 2.6.1.1). Catalysed by aspartate aminotransferase: aspC.
* L-Cysteine <=> D-Cysteine (R00903, EC 5.1.1.10). Catalysed by amino-acid racemase: CH53_426.
* D-Cysteine => Pyruvate. D-Cysteine + H2O <=> Hydrogen sulfide + Ammonia + Pyruvate (R01874, EC 4.4.1.15). Catalysed by D-cysteine desulfhydrase: dcyD (CH53_3593).
* L-Cystine => Thiocysteine. L-Cystine + H2O <=> Pyruvate + Ammonia + Thiocysteine (R02408, EC 4.4.1.1, 4.4.1.13). Catalysed by cystathionine gamma-lyase: CH53_218, metB; cysteine-S-conjugate beta-lyase: metC; cysteine-S-conjugate beta-lyase: CH53_3955.
* L-Serine => Dehydroalanine. L-Serine <=> Dehydroalanine + H2O (R00590, EC 4.3.1.17). Catalysed by L-serine dehydratase: CH53_215, CH53_4351.
* O-Phospho-L-serine <=> 3-Phosphonooxypyruvate. O-Phospho-L-serine + 2-Oxoglutarate <=> 3-Phosphonooxypyruvate + L-Glutamate (R04173, EC 2.6.1.52). Catalysed by phosphoserine aminotransferase: serC (CH53_157).
* 3-Phosphonooxypyruvate <=> 3-Phospho-D-glycerate. 3-Phospho-D-glycerate + NAD+ <=> 3-Phosphonooxypyruvate + NADH + H+ (R01513, EC 1.1.1.95). Catalysed by D-3-phosphoglycerate dehydrogenase / 2-oxoglutarate reductase: serA (CH53_2613).
* O-Phospho-L-serine => L-Cysteine. O-Phospho-L-serine + Hydrogen sulfide <=> L-Cysteine + Orthophosphate (R07274, EC 2.5.1.47). Catalysed by cysteine synthase: cysK, CH53_2871.
* O-Acetyl-L-serine => S-Sulfo-L-cysteine. O-Acetyl-L-serine + Thiosulfate <=> S-Sulfo-L-cysteine + Acetate (R03132, EC 2.5.1.144). Catalysed by S-sulfo-L-cysteine synthase (O-acetyl-L-serine-dependent): cysM (CH53_540).
* L-Methionine S-oxide => L-Methionine. L-Methionine + Thioredoxin disulfide + H2O <=> L-Methionine S-oxide + Thioredoxin (R02025, EC 1.8.4.14). Catalysed by L-methionine (R)-S-oxide reductase: CH53_4277.
* (2R)-3-Sulfolactate <=> 3-Sulfopyruvate. (2R)-3-Sulfolactate + NAD+ <=> 3-Sulfopyruvate + NADH + H+ (R07136, EC 1.1.1.37). Catalysed by malate dehydrogenase: mdh (CH53_1302).

[Modules complete in this genome]
* Cysteine biosynthesis, serine => cysteine (M00021)
* Methionine salvage pathway (M00034)
* Cysteine biosynthesis, homocysteine + serine => cysteine (M00338)
* Methionine biosynthesis, aspartate => homoserine => methionine (M00017)
